Organism: Gossypium australe. Proteins placed by automatic annotation (unreviewed entries).

Sub-pathway: glutathione from L-cysteine and L-glutamate
Step 2 of 2: glutathione synthase (EC 6.3.2.3). Genes: EPI10_023820 (A0A5B6VWS3)
  gamma-L-glutamyl-L-cysteine + glycine + ATP = glutathione + ADP + phosphate + H(+) [RHEA:13557]

Not placed at a step:
Other members. Genes: EPI10_017901 (A0A5B6UE30)

Pathway: glutathione biosynthesis (sulfur metabolism) in Gossypium australe.
